Organism: Streptomyces capillispiralis. Proteins placed by automatic annotation (unreviewed entries).

Sub-pathway: phenylpyruvate from prephenate
Step 1 of 1: prephenate dehydratase (EC 4.2.1.51). Genes: FHX78_111682 (A0A561TCB6), FHX78_113467 (A0A561THA3)
  prephenate + H(+) = 3-phenylpyruvate + CO2 + H2O [RHEA:21648]

Pathway: L-phenylalanine biosynthesis (amino-acid biosynthesis) in Streptomyces capillispiralis.
